EMBL GEMs Pseudanabaena biceps PCC 7429: Transport, Outer Membrane Porin
Organism: Pseudanabaena biceps PCC 7429
44 reactions and 2 genes.
The model file names no subsystems; reactions are grouped by the subsystem or pathway that their identifiers have in BiGG, VMH, KEGG or MetaCyc, so a group may be only a fragment of its pathway.

reaction | equation | compartment | EC | gene rule | PMID
D-alanyl-D-alanine (DalaDala) transport via diffusion (extracellular to periplasm) | D-Alanyl-D-alanine [extracellular space] ⇌ D-Alanyl-D-alanine [periplasm] | several | - | - | -
AMP transport via diffusion (extracellular to periplasm) | AMP [extracellular space] ⇌ AMP [periplasm] | several | - | - | -
Arsenite transport via diffusion (extracellular to periplasm) | Arsenite [extracellular space] ⇌ Arsenite [periplasm] | several | - | - | -
L-aspartate transport via diffusion (extracellular to periplasm) | L-Aspartate [extracellular space] ⇌ L-Aspartate [periplasm] | several | - | - | -
Butanesulfonate transport via diffusion (extracellular to periplasm) | Butanesulfonate [extracellular space] ⇌ Butanesulfonate [periplasm] | several | - | - | -
Chloride (Cl-1) transport via diffusion (extracellular to periplasm) | Chloride [extracellular space] ⇌ Chloride [periplasm] | several | - | - | -
CMP transport via diffusion (extracellular to periplasm) | CMP [extracellular space] ⇌ CMP [periplasm] | several | - | - | -
L-cysteine transport via diffusion (extracellular to periplasm) | L-Cysteine [extracellular space] ⇌ L-Cysteine [periplasm] | several | - | - | -
Cytidine transport via diffusion (extracellular to periplasm) | Cytidine [extracellular space] ⇌ Cytidine [periplasm] | several | - | - | -
DAMP transport via diffusion (extracellular to periplasm) | DAMP [extracellular space] ⇌ DAMP [periplasm] | several | - | - | -
DCMP transport via diffusion (extracellular to periplasm) | DCMP [extracellular space] ⇌ DCMP [periplasm] | several | - | - | -
DGMP transport via diffusion (extracellular to periplasm) | DGMP [extracellular space] ⇌ DGMP [periplasm] | several | - | - | -
Deoxyguanosine transport via diffusion (extracellular to periplasm) | Deoxyguanosine [extracellular space] ⇌ Deoxyguanosine [periplasm] | several | - | - | -
DTMP transport via diffusion (extracellular to periplasm) | DTMP [extracellular space] ⇌ DTMP [periplasm] | several | - | - | -
Ethanesulfonate transport via diffusion (extracellular to periplasm) | Ethanesulfonate [extracellular space] ⇌ Ethanesulfonate [periplasm] | several | - | - | -
D-glucose 1-phosphate transport via diffusion | D-Glucose 1-phosphate [extracellular space] ⇌ D-Glucose 1-phosphate [periplasm] | several | - | - | -
Glycerophoglycerol transport via diffusion (extracellular to periplasm) | Glycerophosphoglycerol [extracellular space] ⇌ Glycerophosphoglycerol [periplasm] | several | - | - | -
D-galactose 1-phosphate transport via diffusion (extracellular to periplasm) | Alpha-D-Galactose 1-phosphate [extracellular space] ⇌ Alpha-D-Galactose 1-phosphate [periplasm] | several | - | - | -
D-galactose transport via diffusion (extracellular to periplasm) | D-Galactose [extracellular space] ⇌ D-Galactose [periplasm] | several | - | - | -
Glucose transport via diffusion (extracellular to periplasm) | D-Glucose [extracellular space] ⇌ D-Glucose [periplasm] | several | - | - | -
L-glutamate transport via diffusion (extracellular to periplasm) | L-Glutamate [extracellular space] ⇌ L-Glutamate [periplasm] | several | - | - | -
Glycerol-3-phosphate transport via diffusion (extracellular to periplasm) | Glycerol 3-phosphate [extracellular space] ⇌ Glycerol 3-phosphate [periplasm] | several | - | - | -
GMP transport via diffusion (extracellular to periplasm) | GMP [extracellular space] ⇌ GMP [periplasm] | several | - | - | -
Guanosine transport via diffusion (extracellular to periplasm) | Guanosine [extracellular space] ⇌ Guanosine [periplasm] | several | - | - | -
Glutathione transport via diffusion (extracellular to periplasm) | Reduced glutathione [extracellular space] ⇌ Reduced glutathione [periplasm] | several | - | - | -
H2O transport via diffusion (extracellular to periplasm) | H2O [extracellular space] ⇌ H2O [periplasm] | several | - | WP_009625350.1 or WP_009626185.1 (can also be spontaneous) | -
Hexanoate transport via diffusion (extracellular to periplasm) | Hexanoate (n-C6:0) [extracellular space] ⇌ Hexanoate (n-C6:0) [periplasm] | several | - | - | -
L-isoleucine transport via diffusion (extracellular to periplasm) | L-Isoleucine [extracellular space] ⇌ L-Isoleucine [periplasm] | several | - | - | -
IMP transport via diffusion (extracellular to periplasm) | IMP [extracellular space] ⇌ IMP [periplasm] | several | - | - | -
Isethionate transport via diffusion (extracellular to periplasm) | Isethionic acid [extracellular space] ⇌ Isethionic acid [periplasm] | several | - | - | -
L-methionine transport via diffusion (extracellular to periplasm) | L-Methionine [extracellular space] ⇌ L-Methionine [periplasm] | several | - | - | -
Magnesium (Mg+2) transport via diffusion (extracellular to periplasm) | Magnesium [extracellular space] ⇌ Magnesium [periplasm] | several | - | - | -
Manganese (Mn+2) transport via diffusion (extracellular to periplasm) | Mn2+ [extracellular space] ⇌ Mn2+ [periplasm] | several | - | - | -
Methanesulfonate transport via diffusion (extracellular to periplasm) | Methanesulfonate [extracellular space] ⇌ Methanesulfonate [periplasm] | several | - | - | -
Ammonia transport via diffusion (extracellular to periplasm) | Ammonium [extracellular space] ⇌ Ammonium [periplasm] | several | - | none (spontaneous) | -
Nitrate transport via diffusion (extracellular to periplasm) | Nitrate [extracellular space] ⇌ Nitrate [periplasm] | several | - | - | -
Ribose transport via diffusion (extracellular to periplasm) | D-Ribose [extracellular space] ⇌ D-Ribose [periplasm] | several | - | - | -
Sulfate transport via diffusion (extracellular to periplasm) | Sulfate [extracellular space] ⇌ Sulfate [periplasm] | several | - | - | -
Sulfoaceate transport via diffusion (extracellular to periplasm) | Sulfoacetate [extracellular space] ⇌ Sulfoacetate [periplasm] | several | - | - | -
Taurine transport via diffusion (extracellular to periplasm) | Taurine [extracellular space] ⇌ Taurine [periplasm] | several | - | - | -
Thymidine transport via diffusion (extracellular to periplasm) | Thymidine [extracellular space] ⇌ Thymidine [periplasm] | several | - | - | -
UMP transport via diffusion (extracellular to periplasm) | UMP [extracellular space] ⇌ UMP [periplasm] | several | - | - | -
XMP transport via diffusion (extracellular to periplasm) | Xanthosine 5'-phosphate [extracellular space] ⇌ Xanthosine 5'-phosphate [periplasm] | several | - | - | -
Xanthosine transport via diffusion (extracellular to periplasm) | Xanthosine [extracellular space] ⇌ Xanthosine [periplasm] | several | - | - | -